One subsystem of EMBL GEMs Desulfotomaculum alcoholivorax DSM 16058, a genome-scale metabolic model of Desulfotomaculum alcoholivorax DSM 16058: 4 reactions and 5 genes.
The model file names no subsystems; reactions are grouped by the subsystem or pathway that their identifiers have in BiGG, VMH, KEGG or MetaCyc, so a group may be only a fragment of its pathway.

1. 3-hydroxyacyl-CoA dehydratase (3-hydroxyisobutyryl-CoA) (mitochondria), EC 4.2.1.17
   H2O + 2-Methylprop-2-enoyl-CoA -> (S)-3-Hydroxyisobutyryl-CoA  (cytosol)

2. 2 Methylprop 2 enoyl CoA  2 Methylbut 2 enoyl CoA, EC 4.2.1.17
   H2O + Trans-2-Methylbut-2-enoyl-CoA <-> (S)-3-Hydroxy-2-methylbutyryl-CoA  (cytosol)
   Genes: WP_027364495.1 or WP_027365637.1

3. 3 hydroxyacyl CoA dehydrogenase  2 Methylacetoacetyl CoA, EC 1.1.1.35
   Nicotinamide adenine dinucleotide + (S)-3-Hydroxy-2-methylbutyryl-CoA <-> H+ + Nicotinamide adenine dinucleotide - reduced + 2-Methyl-3-acetoacetyl-CoA  (cytosol)
   Genes: WP_027365188.1

4. 2-Methylacetyl-CoA thiolase, EC 2.3.1.9
   Coenzyme A + 2-Methyl-3-acetoacetyl-CoA -> Acetyl-CoA + Propanoyl-CoA  (cytosol)
   Genes: WP_027363720.1 or WP_027365189.1

Genes: WP_027364495.1, WP_027365637.1, WP_027365188.1, WP_027363720.1, WP_027365189.1

Subsystem: Valine, leucine and isoleucine degradation